heme b biosynthesis I (aerobic) in Hypericibacter adhaerens
Subsystem of Hypericibacter-adhaerens (paromita98/RECONSTRUCTION-OF-GENOME-SCALE-METABOLIC-MODEL), a genome-scale metabolic model of Hypericibacter adhaerens. It holds 7 reactions and 2 genes.

- 4 H+ + UroporphyrinogenIII -> 4 CO2 + CoproporphyrinogenIII in the cytosol. Uroporphyrinogen-III carboxy-lyase (EC 4.1.1.37), encoded by NZ_CP042582_1_5593018_5594043.
- 2 H+ + O2 + CoproporphyrinogenIII -> 2 H2O + 2 CO2 + ProtoporphyrinogenIX in the cytosol. Coproporphyrinogen:oxygen oxidoreductase(decarboxylating) (EC 1.3.3.3), encoded by NZ_CP042582_1_1036661_1035795.
- 3 O2 + 2 ProtoporphyrinogenIX -> 6 H2O + 2 Protoporphyrin in the cytosol. Protoporphyrinogen-IX:oxygen oxidoreductase (EC 1.3.3.4), no gene assigned.
- 1.5 O2 + ProtoporphyrinogenIX -> 3 H2O + Protoporphyrin in the cytosol. protoporphyrinogen oxidase (aerobic) (EC 1.3.3.4), no gene assigned.
- 3 Fumarate + ProtoporphyrinogenIX -> 3 Succinate + Protoporphyrin in the cytosol. protoporphyrinogen oxidase (anaerobic) (EC 1.3.3.4), no gene assigned.
- 2 H+ + 2 O2 + CoproporphyrinogenIII -> 2 CO2 + 2 H2O2 + ProtoporphyrinogenIX in the cytosol. coproporphyrinogen oxidase (EC 1.3.3.3), encoded by NZ_CP042582_1_1036661_1035795.
- 4 H+ + UroporphyrinogenI -> 4 CO2 + CoproporphyrinogenI in the cytosol. Uroporphyrinogen I carboxy-lyase (EC 4.1.1.37), encoded by NZ_CP042582_1_5593018_5594043.